# Caspase-3 (Casp3, UniProt Q9QWI4)

Organism: Mus musculus
EC: 3.4.22.56

## Regulation
Caspase-3 activates (+) [ICAD:CAD protein]
Granzyme B activates (+) Caspase-3
Caspase-9 activates (+) Caspase-3
Caspase-10 activates (+) Caspase-3
Caspase-8 activates (+) Caspase-3
Caspase-1 activates (+) Caspase-3
Caspase-3 activates (+) D4-GDI, RHO
Caspase-3 activates (+) Poly [ADP-ribose] polymerase 1
Caspase-3 activates (+) Caspase-6
Caspase-3 activates (+) D4-GDI
Caspase-3 activates (+) ICAD, CAD Complex
Caspase-3 activates (+) Spectrin alpha chain, non-erythrocytic 1
Caspase-3 activates (+) DNA-dependent protein kinase catalytic subunit
Caspase-3 activates (+) Retinoblastoma-associated protein
Caspase-3 activates (+) PAK1, PAK2 complex

## Function
Involved in the activation cascade of caspases responsible for apoptosis execution. At the onset of apoptosis it proteolytically cleaves poly(ADP-ribose) polymerase (PARP) at a '216-Asp-|-Gly-217' bond. Cleaves and activates sterol regulatory element binding proteins (SREBPs) between the basic helix-loop-helix leucine zipper domain and the membrane attachment domain. Cleaves and activates caspase-6, -7 and -9. Triggers cell adhesion in sympathetic neurons through RET cleavage (By similarity). Cleaves IL-1 beta between an Asp and an Ala, releasing the mature cytokine which is involved in a variety of inflammatory processes.